Pathway: Vitamin B6 metabolism - Ehrlichia canis
KEGG pathway ecn00750
Organism: Ehrlichia canis (Prokaryotes > Bacteria > Alphaproteobacteria > Ehrlichia)
The steps and any description are KEGG's general ones. This genome's genes are matched to them by orthology.
Class: Metabolism > Metabolism of cofactors and vitamins

Reactions
3-Amino-2-oxopropyl phosphate => Pyridoxine phosphate. 3-Amino-2-oxopropyl phosphate + 1-Deoxy-D-xylulose 5-phosphate <=> Pyridoxine phosphate + Orthophosphate + 2 H2O (R05838, EC 2.6.99.2). Catalysed by pyridoxine 5-phosphate synthase: Ecaj_0273.
Pyridoxine phosphate => Pyridoxal phosphate. Pyridoxine phosphate + Oxygen <=> Hydrogen peroxide + Pyridoxal phosphate (R00278, EC 1.4.3.5). Catalysed by pyridoxamine 5'-phosphate oxidase: Ecaj_0183.
Pyridoxine <=> Pyridoxal. Pyridoxine + Oxygen <=> Pyridoxal + Hydrogen peroxide (R01711, EC 1.4.3.5). Catalysed by pyridoxamine 5'-phosphate oxidase: Ecaj_0183.
Pyridoxamine phosphate => Pyridoxal phosphate. Pyridoxamine phosphate + H2O + Oxygen <=> Pyridoxal phosphate + Ammonia + Hydrogen peroxide (R00277, EC 1.4.3.5). Catalysed by pyridoxamine 5'-phosphate oxidase: Ecaj_0183.
Pyridoxamine <=> Pyridoxal. Pyridoxamine + H2O + Oxygen <=> Pyridoxal + Ammonia + Hydrogen peroxide (R01710, EC 1.4.3.5). Catalysed by pyridoxamine 5'-phosphate oxidase: Ecaj_0183.
